# COACH Syndrome 3

Organism: Mus musculus
Source: Rat Genome Database disease ontology annotations
Evidence codes: ISO sequence orthology

Genes annotated directly (1):
- Rpgrip1l (Rpgrip1-like): ISO from OMIM; ISO from ClinVar PMID:16199547

Identifier: DOID:9007694
Synonyms: COACH3
Parent terms: is a COACH syndrome
